α-amyrin biosynthesis

Organism: Arabidopsis thaliana Ler
Source: LerCyc enzyme list, placed on PMN pathways by enzyme name (computationally predicted pathway/genome database)

Reaction steps:
1. (3S)-2,3-epoxy-2,3-dihydrosqualene => α-amyrin (EC 5.4.99.40; RXN-8434)
   enzyme: alpha-amyrin synthase, encoded by GENE-AXX17_AT1G73680, GENE-AXX17_AT1G73150, GENE-AXX17_AT1G73670, GENE-AXX17_AT1G60790

Genes (4): GENE-AXX17_AT1G73680, GENE-AXX17_AT1G73150, GENE-AXX17_AT1G73670, GENE-AXX17_AT1G60790

Identifier: PWY-5377
Pathway class: Triterpenoid Biosynthesis
Evidence in the reference record: experimental
References: PMID 11247608

Summary (from the reference record of this pathway):
Thousands of nonsteroidal triterpenes have been identified, though functions for specific compounds remain to be determined. The triterpene α-amyrin is synthesized from oxidosqualene by a multifunctional 2,3-oxidosqualene-triterpene cyclase, β-amyrin synthase. This enzyme catalyzes the cyclization, rearrangement and deprotonation of oxidosqualene to simultaneously form the triterpene compounds α-amyrin, β-amyrin, and lupeol[PMID 11247608].
